Organism: Xenorhabdus cabanillasii. Proteins placed by automatic annotation (unreviewed entries).

Sub-pathway: acetyl-CoA from acetate
Step 1 of 2: acetate kinase (EC 2.7.2.1). Genes: ackA (BDD26_2520, A0A3D9UEJ8)
  acetate + ATP = acetyl phosphate + ADP [RHEA:11352]
Step 2 of 2: phosphate acetyltransferase (EC 2.3.1.8). Genes: BDD26_2519 (A0A3D9UM40)
  acetyl-CoA + phosphate = acetyl phosphate + CoA [RHEA:19521]

Pathway: acetyl-CoA biosynthesis (metabolic intermediate biosynthesis) in Xenorhabdus cabanillasii.
